Protein biosynthesis > translation elongation > eEF2 mRNA-translocation factor activity > regulatory eEF2 diphthamide-modification > diphthamide biosynthesis protein (DPH2)
Physcomitrium patens, MapMan bin assignment (MapMan store resource 542)

Identifier: 17.4.2.2.2
Parent bin: Protein biosynthesis > translation elongation > eEF2 mRNA-translocation factor activity > regulatory eEF2 diphthamide-modification

Genes assigned to this bin (1):
- pp3c8_4090v3.1
